A KEGG organism pathway
Organism: Cytobacillus kochii (Prokaryotes > Bacteria > Bacilli > Cytobacillus)
Projected from a reference pathway through KEGG orthologs, so not all of it need apply to this organism.

Genes:
CKF48_20520: molecular chaperone HtpG [K04079]
CKF48_03150: tRNA-Met [K14230]
CKF48_07795: tRNA-Met [K14230]
CKF48_10480: tRNA-Met [K14230]
CKF48_14415: tRNA-Met [K14230]
CKF48_14425: tRNA-Met [K14230]
CKF48_15450: tRNA-Met [K14230]
CKF48_15455: tRNA-Met [K14230]
CKF48_15465: tRNA-Met [K14230]
CKF48_17565: molecular chaperone DnaK [K04043]
groL (CKF48_07730): chaperonin GroEL [K04077; EC 5.6.1.7]

Name of this pathway: Integrated stress response (ISR) signaling pathway - Cytobacillus kochii
KEGG pathway bko04156
Class: Cellular Processes > Cell growth and death
